queuosine biosynthesis

Organism: Streptococcus pneumoniae D39
Source: SPNE373153Cyc 17.0 (computationally predicted pathway/genome database)

Identifier: PWY-6700
Pathway class: Nucleic Acid Processing
Evidence: computational

Steps:
1. preQ0 + 2 NADPH + 3 H+ => preQ1 + 2 NADP+ (EC 1.7.1.13; RXN0-4022)
   enzyme: 7-cyano-7-deazaguanine reductase, encoded by SPD_1568; located in cytoplasm; evidence: computational, PMID 15189570
2. a guanine34 in tRNA + preQ1 => a 7-aminomethyl-7-deazaguanosine34 in tRNA + guanine (EC 2.4.2.29; RXN0-1321)
   enzyme: queuine tRNA-ribosyltransferase, encoded by tgt (SPD_1868); located in cytoplasm
3. a 7-aminomethyl-7-deazaguanosine34 in tRNA + S-adenosyl-L-methionine => an epoxyqueuosine34 in tRNA + adenine + L-methionine + 2 H+ (EC 2.4.99.17; RXN0-1342)
   enzyme: S-adenosylmethionine--tRNA ribosyltransferase-isomerase, encoded by queA (SPD_1247); located in cytoplasm
4. an epoxyqueuosine34 in tRNA => queuosine at position 34 of a tRNA (EC 1.17.99.6; RXN-12104)
   no enzyme is linked to this step in the database

Genes (3): SPD_1568, tgt, queA
